Polypeptide chain elongation in Chitinophaga japonensis

Class: Protein biosynthesis. Proteins placed by automatic annotation (unreviewed entries).

Other members. Genes: efp (LX66_2223, A0A562T4E6)
